Methylglyoxal Metabolism in Caballeronia concitans
Subsystem of EMBL GEMs Caballeronia concitans, a genome-scale metabolic model of Caballeronia concitans. It holds 4 reactions and 11 genes.
The model file names no subsystems; reactions are grouped by the subsystem or pathway that their identifiers have in BiGG, VMH, KEGG or MetaCyc, so a group may be only a fragment of its pathway.

1. Methylglyoxal synthase (MGSA), EC 4.2.3.3
   Dihydroxyacetone phosphate → Methylglyoxal + Phosphate  (cytosol)
   Genes: WP_040048832.1 or WP_052450035.1 (can also be spontaneous)

2. Aldose reductase (methylglyoxal) (ALR2), EC 1.1.1.-
   H+ + Methylglyoxal + NADPH → Acetol + NADP+  (cytosol)
   Genes: WP_040048419.1 or WP_040048474.1 or WP_040051711.1 or WP_040052777.1

3. Lactoylglutathione lyase (LGTHL), EC 4.4.1.5
   Reduced glutathione + Methylglyoxal → (R)-S-Lactoylglutathione  (cytosol)
   Genes: WP_040049789.1 or WP_040052920.1

4. Hydroxyacylglutathione hydrolase (GLYOX), EC 3.1.2.6
   H2O + (R)-S-Lactoylglutathione → Reduced glutathione + H+ + D-Lactate  (cytosol)
   Genes: WP_040049129.1 or WP_040052755.1 or WP_052449979.1

Genes: WP_040048419.1, WP_040048474.1, WP_040051711.1, WP_040052777.1, WP_040049129.1, WP_040052755.1, WP_052449979.1, WP_040049789.1, WP_040052920.1, WP_040048832.1, WP_052450035.1